Organism: Kutzneria kofuensis. Proteins placed by automatic annotation (unreviewed entries).

Sub-pathway: 4-amino-2-methyl-5-diphosphomethylpyrimidine from 5-amino-1-(5-phospho-D-ribosyl)imidazole
Step 2 of 3: hydroxymethylpyrimidine kinase (EC 2.7.1.49); phosphooxymethylpyrimidine kinase (EC 2.7.4.7). Genes: BJ998_003365 (A0A7W9KGH5), BJ998_007688 (A0A7W9KPT8)
  4-amino-5-hydroxymethyl-2-methylpyrimidine + ATP = 4-amino-2-methyl-5-(phosphooxymethyl)pyrimidine + ADP + H(+) [RHEA:23096]
  4-amino-2-methyl-5-(phosphooxymethyl)pyrimidine + ATP = 4-amino-2-methyl-5-(diphosphooxymethyl)pyrimidine + ADP [RHEA:19893]

Sub-pathway: thiamine phosphate from 4-amino-2-methyl-5-diphosphomethylpyrimidine and 4-methyl-5-(2-phosphoethyl)-thiazole
Step 1 of 1: thiamine phosphate synthase (EC 2.5.1.3). Genes: thiE (BJ998_003372, A0A7W9NHF3)
  2-[(2R,5Z)-2-carboxy-4-methylthiazol-5(2H)-ylidene]ethyl phosphate + 4-amino-2-methyl-5-(diphosphooxymethyl)pyrimidine + 2 H(+) = thiamine phosphate + CO2 + diphosphate [RHEA:47844]
  2-(2-carboxy-4-methylthiazol-5-yl)ethyl phosphate + 4-amino-2-methyl-5-(diphosphooxymethyl)pyrimidine + 2 H(+) = thiamine phosphate + CO2 + diphosphate [RHEA:47848]
  4-methyl-5-(2-phosphooxyethyl)-thiazole + 4-amino-2-methyl-5-(diphosphooxymethyl)pyrimidine + H(+) = thiamine phosphate + diphosphate [RHEA:22328]

Sub-pathway: thiamine diphosphate from thiamine phosphate
Step 1 of 1: thiamine-phosphate kinase (EC 2.7.4.16). Genes: thiL (BJ998_005241, A0A7W9KK54)
  thiamine phosphate + ATP = thiamine diphosphate + ADP [RHEA:15913]

Not placed at a step:
Member: glycine oxidase (EC 1.4.3.19). Genes: BJ998_003371 (A0A7W9NGY2)
  glycine + O2 + H2O = glyoxylate + H2O2 + NH4(+) [RHEA:11532]
Member: phosphomethylpyrimidine synthase (EC 4.1.99.17). Genes: thiC (BJ998_003364, A0A7W9KGH2)
  5-amino-1-(5-phospho-beta-D-ribosyl)imidazole + S-adenosyl-L-methionine = 4-amino-2-methyl-5-(phosphooxymethyl)pyrimidine + CO + 5'-deoxyadenosine + formate + L-methionine + 3 H(+) [RHEA:24840]
Member: thiazole synthase (EC 2.8.1.10). Genes: thiG (BJ998_003369, A0A7W9KH82)
  [ThiS sulfur-carrier protein]-C-terminal-Gly-aminoethanethioate + 2-iminoacetate + 1-deoxy-D-xylulose 5-phosphate = [ThiS sulfur-carrier protein]-C-terminal Gly-Gly + 2-[(2R,5Z)-2-carboxy-4-methylthiazol-5(2H)-ylidene]ethyl phosphate + 2 H2O + H(+) [RHEA:26297]

Pathway: thiamine diphosphate biosynthesis (cofactor biosynthesis) in Kutzneria kofuensis.
